Organism: Arcticibacter svalbardensis MN12-7. Proteins placed by automatic annotation (unreviewed entries).

Member: UDP-3-O-(3-hydroxymyristoyl)glucosamine N-acyltransferase (EC 2.3.1.191). Genes: lpxD (ADIARSV_2417, R9GRV2)
  a UDP-3-O-[(3R)-3-hydroxyacyl]-alpha-D-glucosamine + a (3R)-hydroxyacyl-[ACP] = a UDP-2-N,3-O-bis[(3R)-3-hydroxyacyl]-alpha-D-glucosamine + holo-[ACP] + H(+) [RHEA:53836]

Pathway: LPS lipid A biosynthesis (bacterial outer membrane biogenesis) in Arcticibacter svalbardensis MN12-7.
